Pathway: Ubiquinone and other terpenoid-quinone biosynthesis - Microbacterium aurantiacum
KEGG pathway mcw00130
Organism: Microbacterium aurantiacum (Prokaryotes > Bacteria > Actinomycetota > Microbacterium)
Genes are placed on KEGG's reference pathway by orthology. The organism may not use every step.
Class: Metabolism > Metabolism of cofactors and vitamins

Ubiquinone (UQ), also called coenzyme Q, and plastoquinone (PQ) are electron carriers in oxidative phosphorylation and photosynthesis, respectively. The quinoid nucleus of ubiquinone is derived from the shikimate pathway; 4-hydroxybenzoate is directly formed from chorismate in bacteria, while it can be formed from either chorismate or tyrosine in yeast. The following biosynthesis of terpenoid moiety involves reactions of prenylation, decarboxylation, and three hydroxylations alternating with three methylations. The order of these reactions are somewhat different between bacteria and yeast. Phylloquinone (vitamin K1), menaquinone (vitamin K2), and tocopherol (vitamin E) are fat-soluble vitamins. Phylloquinone is a compound present in all photosynthetic plants serving as a cofactor for photosystem I-mediated electron transport. Menaquinone is an obligatory component of the electron-transfer pathway in bacteria.

## Menaquinone biosynthesis, chorismate (+ polyprenyl-PP) => menaquinol (module M00116, partly present)
(1) Chorismate <=> Isochorismate (R01717, EC 5.4.4.2). Catalysed by menaquinone-specific isochorismate synthase: A8L33_00425.
(2) Isochorismate => 2-Succinyl-5-enolpyruvyl-6-hydroxy-3-cyclohexene-1-carboxylate. Isochorismate + 2-Oxoglutarate <=> 2-Succinyl-5-enolpyruvyl-6-hydroxy-3-cyclohexene-1-carboxylate + CO2 (R08165, EC 2.2.1.9). Catalysed by 2-succinyl-5-enolpyruvyl-6-hydroxy-3-cyclohexene-1-carboxylate synthase: A8L33_00455.
(3) 2-Succinyl-5-enolpyruvyl-6-hydroxy-3-cyclohexene-1-carboxylate => (1R,6R)-6-Hydroxy-2-succinylcyclohexa-2,4-diene-1-carboxylate. Reaction R08166. No gene is listed for this step.
(4) (1R,6R)-6-Hydroxy-2-succinylcyclohexa-2,4-diene-1-carboxylate => 2-Succinylbenzoate. 2-Succinylbenzoate + H2O <=> (1R,6R)-6-Hydroxy-2-succinylcyclohexa-2,4-diene-1-carboxylate (R04031, EC 4.2.1.113). Catalysed by o-succinylbenzoate synthase: A8L33_00525, A8L33_02530.
(5) 2-Succinylbenzoate => 2-Succinylbenzoyl-CoA. ATP + 2-Succinylbenzoate + CoA <=> AMP + Diphosphate + 2-Succinylbenzoyl-CoA (R04030, EC 6.2.1.26). Catalysed by o-succinylbenzoate---CoA ligase: A8L33_00475.
(6) 2-Succinylbenzoyl-CoA <=> 1,4-Dihydroxy-2-naphthoyl-CoA. 2-Succinylbenzoyl-CoA <=> 1,4-Dihydroxy-2-naphthoyl-CoA + H2O (R07263, EC 4.1.3.36). Catalysed by naphthoate synthase: A8L33_00480.
(7) 1,4-Dihydroxy-2-naphthoyl-CoA => 1,4-Dihydroxy-2-naphthoate. Reaction R07262. No gene is listed for this step.
(8) 1,4-Dihydroxy-2-naphthoate + all-trans-Polyprenyl diphosphate => Demethylmenaquinol. all-trans-Polyprenyl diphosphate + 1,4-Dihydroxy-2-naphthoate <=> Demethylmenaquinol + Diphosphate + CO2 (R10757, EC 2.5.1.74). Catalysed by 1,4-dihydroxy-2-naphthoate polyprenyltransferase: A8L33_00470.
(9) Demethylmenaquinol => Menaquinol. Demethylmenaquinol + S-Adenosyl-L-methionine <=> Menaquinol + S-Adenosyl-L-homocysteine (R09736, EC 2.1.1.163). Catalysed by demethylmenaquinone methyltransferase / 2-methoxy-6-polyprenyl-1,4-benzoquinol methylase: A8L33_00415.

## Further reactions
2-Methoxy-6-all-trans-polyprenyl-1,4-benzoquinol => 5-Methoxy-2-methyl-3-(all-trans-polyprenyl)benzene-1,4-diol. S-Adenosyl-L-methionine + 2-Methoxy-6-all-trans-polyprenyl-1,4-benzoquinol <=> S-Adenosyl-L-homocysteine + 5-Methoxy-2-methyl-3-(all-trans-polyprenyl)benzene-1,4-diol (R09737, EC 2.1.1.201). Catalysed by demethylmenaquinone methyltransferase / 2-methoxy-6-polyprenyl-1,4-benzoquinol methylase: A8L33_00415.
Phylloquinone => Phylloquinol. Phylloquinone + NADH + H+ <=> Phylloquinol + NAD+ (R03816, EC 1.6.5.2). Catalysed by NAD(P)H dehydrogenase (quinone): A8L33_01070.
Menaquinone => Menaquinol. Menaquinone + H+ + NADH <=> Menaquinol + NAD+ (R02964, EC 1.6.5.2). Catalysed by NAD(P)H dehydrogenase (quinone): A8L33_01070.
2-Polyprenyl-6-methoxy-1,4-benzoquinone + S-Adenosyl-L-methionine <=> 2-Polyprenyl-3-methyl-6-methoxy-1,4-benzoquinone + S-Adenosyl-L-homocysteine (R08774). Catalysed by demethylmenaquinone methyltransferase / 2-methoxy-6-polyprenyl-1,4-benzoquinol methylase: A8L33_00415.

## Compounds on the reference map, across all species
L-Tyrosine; 4-Hydroxybenzoate; p-Coumaroyl-CoA; Chorismate; Geranyl diphosphate; Geranylgeranyl diphosphate; Ubiquinol; trans-Cinnamate; Homogentisate; 4-Coumarate; Menaquinone; Isochorismate; 3-(4-Hydroxyphenyl)pyruvate; Phylloquinone; alpha-Tocopherol; gamma-Tocopherol; 2-Succinylbenzoate; 4-Hydroxybenzoyl-CoA; 2-Succinylbenzoyl-CoA; Phylloquinol; 1,4-Dihydroxy-2-naphthoate; (R)-3-(4-Hydroxyphenyl)lactate; 4-(beta-D-Glucosyloxy)benzoate; all-trans-Nonaprenyl diphosphate; Phytyl diphosphate; 2-Polyprenylphenol; (1R,6R)-6-Hydroxy-2-succinylcyclohexa-2,4-diene-1-carboxylate; Menaquinol; all-trans-Polyprenyl diphosphate; 4-Hydroxy-3-polyprenylbenzoate; Vitamin K1 epoxide; Spirodilactone; Geranylhydroquinone; 2-Phytyl-1,4-naphthoquinone; delta-Tocopherol; beta-Tocopherol; alpha-Tocotrienol; beta-Tocotrienol; gamma-Tocotrienol; delta-Tocotrienol; 1,4-Dihydroxy-2-naphthoyl-CoA; 2-Methyl-6-phytylquinol; 2,3-Dimethyl-5-phytylquinol; 2-Succinyl-5-enolpyruvyl-6-hydroxy-3-cyclohexene-1-carboxylate; Plastoquinol-9; Futalosine; Dehypoxanthine futalosine; Cyclic dehypoxanthine futalosine; 1,4-Dihydroxy-6-naphthoate; Shikonin; 2-Polyprenyl-6-hydroxyphenol; 2-Polyprenyl-6-methoxyphenol; 3,4-Dihydroxy-5-polyprenylbenzoate; 3-Methoxy-4-hydroxy-5-polyprenylbenzoate; 2-Methyl-6-solanyl-1,4-benzoquinol; Geranyl-hydroxybenzoate; 3''-Hydroxy-geranylhydroquinone; Deoxyshikonin; Dihydroechinofuran; Dihydroshikonofuran; Demethylmenaquinol; 2-Methoxy-6-all-trans-polyprenyl-1,4-benzoquinol; 5-Methoxy-2-methyl-3-(all-trans-polyprenyl)benzene-1,4-diol; 2,3-Epoxymenaquinone; 6-Geranylgeranyl-2-methylbenzene-1,4-diol; 6-Geranylgeranyl-2,3-dimethylbenzene-1,4-diol; 3-[(1-Carboxyvinyl)oxy]benzoate; 6-Amino-6-deoxyfutalosine; Demethylphylloquinol; 3-Demethylubiquinol; 2-Carboxy-1,4-naphthoquinone

## Related pathways
Oxidative phosphorylation; Phenylalanine, tyrosine and tryptophan biosynthesis; Terpenoid backbone biosynthesis
